Autophagy - other - Malassezia vespertilionis
KEGG pathway mves04136
Organism: Malassezia vespertilionis (Eukaryotes > Fungi > Basidiomycetes > Malasseziomycetes)
Genes are placed on KEGG's reference pathway by orthology. The organism may not use every step.
Only part of this genome's gene assignments is listed here.
Class: Cellular Processes > Transport and catabolism

Interactions and regulation (reference wiring, genes placed by orthology)
Key: -> activation, -| inhibition, => induced expression, =| repressed expression, --- binding, -+- dissociation, ..> indirect effect, -/- lost interaction, ... state change.
TOR1 --- LST8
the complex of TOR1 + LST8 -| ATG1 (phosphorylation)
the complex of TOR1 + LST8 -> TAP42
TAP42 -> PPH1
PPH1 -| ATG1 (dephosphorylation)
VPS34 -> 1-Phosphatidyl-D-myo-inositol (phosphorylation)

Genes
VPS34 (80902528): phosphatidylinositol 3-kinase [K00914; EC 2.7.1.137]
PPH1 (80903242): serine/threonine-protein phosphatase 2A catalytic subunit [K04382; EC 3.1.3.16]
TOR1 (80900466): serine/threonine-protein kinase mTOR [K07203; EC 2.7.11.1]
LST8 (80900360): target of rapamycin complex subunit LST8 [K08266]
ATG1 (80902308): serine/threonine-protein kinase ULK2 [K08269; EC 2.7.11.1]
VPS15 (80901018): phosphoinositide-3-kinase, regulatory subunit 4 [K08333; EC 2.7.11.1]
atg6 (80902153): beclin [K08334]
ATG7 (80899633): ubiquitin-like modifier-activating enzyme ATG7 [K08337]
ATG3 (80900978): ubiquitin-like-conjugating enzyme ATG3 [K08343]
TAP42 (80903010): immunoglobulin-binding protein 1 [K17606]
ATG18 (80903507): autophagy-related protein 18 [K17908]
